# Cytoskeleton organisation > microtubular network > microtubule dynamics > cortical microtubule organisation

Organism: Ceratophyllum demersum
Source: MapMan bin assignment (PLAZA 5.0)

Cytoskeleton organisation > microtubular network > microtubule dynamics > cortical microtubule organisation > Exocyst complex recruiting factor (VETH) (6):
- CDE02G3776
- CDE06G0896
- CDE07G0323
- CDE08G0822
- CDE08G1638
- CDE09G0315

Cytoskeleton organisation > microtubular network > microtubule dynamics > cortical microtubule organisation > regulatory protein (CORD) (7):
- CDE05G0223
- CDE07G0191
- CDE09G0726
- CDE02G0077
- CDE06G0908
- CDE04G1079
- CDE09G0408

Cytoskeleton organisation > microtubular network > microtubule dynamics > cortical microtubule organisation > regulatory protein (IPGA) (2):
CDE02G4350, CDE08G0428

Identifier: 20.1.5.4
Parent bin: Cytoskeleton organisation > microtubular network > microtubule dynamics
Child terms with annotated genes: Cytoskeleton organisation > microtubular network > microtubule dynamics > cortical microtubule organisation > Exocyst complex recruiting factor (VETH) (6); Cytoskeleton organisation > microtubular network > microtubule dynamics > cortical microtubule organisation > regulatory protein (CORD) (7); Cytoskeleton organisation > microtubular network > microtubule dynamics > cortical microtubule organisation > regulatory protein (IPGA) (2)
